MapMan bin: RNA biosynthesis > RNA polymerase II-dependent transcription > transcription co-activation > TFIId complex > component TAF14
Species: Citrus clementina
Database: MapMan bin assignment (PLAZA 5.0)
Identifier: 15.3.4.2.9
Parent bin: RNA biosynthesis > RNA polymerase II-dependent transcription > transcription co-activation > TFIId complex

Genes assigned to this bin (2):
- LOC18035922 (transcription initiation factor TFIID subunit 14b)
- LOC18034224 (transcription initiation factor TFIID subunit 14b)
